Pathway: Oxidative phosphorylation - Ceratitis capitata (Mediterranean fruit fly)
KEGG pathway ccat00190
Organism: Ceratitis capitata (Mediterranean fruit fly) (Eukaryotes > Animals > Insects > Diptera)
The steps and any description are KEGG's general ones. This genome's genes are matched to them by orthology.
Only part of this genome's gene assignments is listed here.
Class: Metabolism > Energy metabolism

Reactions
  Succinate + Quinone => Fumarate + Hydroquinone. Quinone + Succinate <=> Hydroquinone + Fumarate (R02164, EC 1.3.5.1). Catalysed by succinate dehydrogenase (ubiquinone) flavoprotein subunit: 101449669, SdhA (101453232); succinate dehydrogenase (ubiquinone) iron-sulfur subunit: SdhB (101452021), 101454842; succinate dehydrogenase (ubiquinone) cytochrome b560 subunit: SdhC (101451969); succinate dehydrogenase (ubiquinone) membrane anchor subunit: SdhD (101452349).
  Ubiquinone + NADH + H+ => Ubiquinol + NAD+. Ubiquinone + NADH + H+ + 4 H+ <=> Ubiquinol + NAD+ + 4 H+ (R11945, EC 7.1.1.2). Catalysed by NADH-ubiquinone oxidoreductase chain 1: ND1 (808526); NADH-ubiquinone oxidoreductase chain 2: 110118211, ND2 (808525); NADH-ubiquinone oxidoreductase chain 3: ND3 (808524); NADH-ubiquinone oxidoreductase chain 4: ND4 (808519); NADH-ubiquinone oxidoreductase chain 4L: ND4L (808515); NADH-ubiquinone oxidoreductase chain 5: ND5 (808522); NADH-ubiquinone oxidoreductase chain 6: ND6 (808520); NADH dehydrogenase (ubiquinone) Fe-S protein 1: ND-75 (101458430); NADH dehydrogenase (ubiquinone) Fe-S protein 2: ND-49L (101451364), ND-49 (101462186); NADH dehydrogenase (ubiquinone) Fe-S protein 3: ND-30 (101453553); NADH dehydrogenase (ubiquinone) Fe-S protein 7: 101451911, ND-20 (101452593); NADH dehydrogenase (ubiquinone) Fe-S protein 8: ND-23 (101459935); NADH dehydrogenase (ubiquinone) flavoprotein 1: ND-51 (101451347), 101460952; NADH dehydrogenase (ubiquinone) flavoprotein 2: ND-24 (101454655).
  Ubiquinone + Succinate <=> Ubiquinol + Fumarate (R13223, EC 1.3.5.1). Catalysed by succinate dehydrogenase (ubiquinone) flavoprotein subunit: 101449669, SdhA; succinate dehydrogenase (ubiquinone) iron-sulfur subunit: SdhB, 101454842.

Other genes on the map
  101451069: cytochrome b-c1 complex subunit Rieske, mitochondrial [K00411; EC 7.1.1.8]
  RFeSP (101453403): cytochrome b-c1 complex subunit Rieske, mitochondrial [K00411; EC 7.1.1.8]
  CYTB (808518): ubiquinol-cytochrome c reductase cytochrome b subunit [K00412]
  Cyt-c1 (101462495): ubiquinol-cytochrome c reductase cytochrome c1 subunit [K00413]
  UQCR-C2 (101453608): ubiquinol-cytochrome c reductase core subunit 2 [K00415]
  UQCR-11 (101462095): ubiquinol-cytochrome c reductase subunit 6 [K00416]
  UQCR-14 (101461392): ubiquinol-cytochrome c reductase subunit 7 [K00417]
  UQCR-Q (101454629): ubiquinol-cytochrome c reductase subunit 8 [K00418]
  ox (101457101): ubiquinol-cytochrome c reductase subunit 9 [K00419]
  UQCR-6.4 (101450551): ubiquinol-cytochrome c reductase subunit 10 [K00420]
  ATP8 (808523): F-type H+-transporting ATPase subunit 8 [K02125]
  110117542: F-type H+-transporting ATPase subunit a [K02126]
  ATP6 (808527): F-type H+-transporting ATPase subunit a [K02126]
  ATPsynB (101449259): F-type H+-transporting ATPase subunit b [K02127]
  ATPsynC (101459893): F-type H+-transporting ATPase subunit c [K02128]
  ATPsynE (101456158): F-type H+-transporting ATPase subunit e [K02129]
  ATPsynF (101453615): F-type H+-transporting ATPase subunit f [K02130]
  ATPsynCF6 (101460860): F-type H+-transporting ATPase subunit 6 [K02131]
  blw (101456141): F-type H+-transporting ATPase subunit alpha [K02132]
  101449612: ATP synthase subunit beta, mitochondrial [K02133; EC 7.1.2.2]
  101455161: ATP synthase subunit beta, mitochondrial isoform X1 [K02133; EC 7.1.2.2]
  101458857: ATP synthase subunit beta, mitochondrial [K02133; EC 7.1.2.2]
  ATPsyndelta (101454550): F-type H+-transporting ATPase subunit delta [K02134]
  sun (101462375): F-type H+-transporting ATPase subunit epsilon [K02135]
  ATPsyngamma (101457603): F-type H+-transporting ATPase subunit gamma [K02136]
  ATPsynO (101463444): F-type H+-transporting ATPase subunit O [K02137]
  ATPsynD (101462651): F-type H+-transporting ATPase subunit d [K02138]
  ATPsynG (101454140): F-type H+-transporting ATPase subunit g [K02140]
  VhaSFD (101455192): V-type proton ATPase subunit H isoform X1 [K02144]
  Vha68-1 (101448474): V-type proton ATPase catalytic subunit A [K02145; EC 7.1.2.2]
  101449064: V-type proton ATPase catalytic subunit A [K02145; EC 7.1.2.2]
  101452850: V-type proton ATPase catalytic subunit A [K02145; EC 7.1.2.2]
  VhaAC39-1 (101460592): V-type proton ATPase subunit d 1 [K02146]
  Vha55 (101454500): V-type H+-transporting ATPase subunit B [K02147]
  Vha26 (101462736): V-type H+-transporting ATPase subunit E [K02150]
  101462895: V-type proton ATPase subunit G [K02152]
  VhaM9.7-b (101458614): V-type proton ATPase subunit e 2 [K02153]
  Vha100-1 (101448466): V-type proton ATPase 116 kDa subunit a isoform X1 [K02154]
  101450921: V-type proton ATPase 116 kDa subunit a [K02154]
  101451100: V-type proton ATPase 116 kDa subunit a [K02154]
  101451542: V-type proton ATPase 116 kDa subunit a [K02154]
  101454260: V-type proton ATPase 116 kDa subunit a [K02154]
  Vha100-3 (101457521): V-type proton ATPase 116 kDa subunit a [K02154]
  Vha16-1 (101449125): V-type proton ATPase 16 kDa proteolipid subunit [K02155]
  COX1 (808516): cytochrome c oxidase subunit I [K02256; EC 7.1.1.9]
  Cox10 (101461069): protoheme IX farnesyltransferase, mitochondrial [K02257; EC 2.5.1.141]
  Cox11 (101451134): cytochrome c oxidase assembly protein subunit 11 [K02258]
  101454359: cytochrome c oxidase assembly protein COX15 homolog isoform X1 [K02259; EC 1.17.99.9]
  Cox17 (101450775): cytochrome c oxidase assembly protein subunit 17 [K02260]
  COX2 (808517): cytochrome c oxidase subunit 2 [K02261]
  COX3 (808521): cytochrome c oxidase subunit 3 [K02262]
  101457984: cytochrome c oxidase subunit 6b [K02267]
  101457711: cytochrome c oxidase subunit 7c [K02272]
  COX8 (101458255): cytochrome c oxidase subunit 8 [K02273]
  VhaPPA1-1 (101450938): V-type proton ATPase 21 kDa proteolipid subunit [K03661]
  101449616: uncharacterized protein LOC101449616 [K03662]
  VhaAC45 (101451190): uncharacterized protein LOC101451190 [K03662]
  ND-18 (101449795): NADH dehydrogenase (ubiquinone) Fe-S protein 4 [K03937]
  ND-15 (105664412): NADH dehydrogenase (ubiquinone) Fe-S protein 5 [K03938]
  ND-MWFE (101455078): NADH dehydrogenase (ubiquinone) 1 alpha subcomplex subunit 1 [K03945]
  ND-B8 (101453070): NADH dehydrogenase (ubiquinone) 1 alpha subcomplex subunit 2 [K03946]
  ND-MLRQ (101458312): NADH dehydrogenase (ubiquinone) 1 alpha subcomplex subunit 4 [K03948]
  ND-13B (101460640): NADH dehydrogenase (ubiquinone) 1 alpha subcomplex subunit 5 [K03949]
  ND-B14 (101462859): NADH dehydrogenase (ubiquinone) 1 alpha subcomplex subunit 6 [K03950]
  ND-B14.5A (101453785): NADH dehydrogenase (ubiquinone) 1 alpha subcomplex subunit 7 [K03951]
  ND-19 (101461264): NADH dehydrogenase (ubiquinone) 1 alpha subcomplex subunit 8 [K03952]
  ND-39 (101456932): NADH dehydrogenase (ubiquinone) 1 alpha subcomplex subunit 9 [K03953]
  ND-42 (101452387): NADH dehydrogenase (ubiquinone) 1 alpha subcomplex subunit 10 [K03954]
  ND-ACP (101463106): NADH dehydrogenase (ubiquinone) 1 alpha/beta subcomplex 1, acyl-carrier protein [K03955]
  ND-B14.7 (101455327): NADH dehydrogenase (ubiquinone) 1 alpha subcomplex subunit 11 [K03956]
  ND-MNLL (105664471): NADH dehydrogenase (ubiquinone) 1 beta subcomplex subunit 1 [K03957]
  101453610: NADH dehydrogenase (ubiquinone) 1 beta subcomplex subunit 2 [K03958]
  ND-B12 (101456079): NADH dehydrogenase (ubiquinone) 1 beta subcomplex subunit 3 [K03959]
  ND-B15 (101455020): NADH dehydrogenase (ubiquinone) 1 beta subcomplex subunit 4 [K03960]
  ND-SGDH (101454662): NADH dehydrogenase (ubiquinone) 1 beta subcomplex subunit 5 [K03961]
  ND-B17 (101455902): NADH dehydrogenase (ubiquinone) 1 beta subcomplex subunit 6 [K03962]
  ND-B18 (101460114): NADH dehydrogenase (ubiquinone) 1 beta subcomplex subunit 7 [K03963]
  ND-ASHI (101448738): NADH dehydrogenase (ubiquinone) 1 beta subcomplex subunit 8 [K03964]
  ND-B22 (101455703): NADH dehydrogenase (ubiquinone) 1 beta subcomplex subunit 9 [K03965]
  ND-PDSW (101451340): NADH dehydrogenase (ubiquinone) 1 beta subcomplex subunit 10 [K03966]
  ND-B14.5B (101453759): NADH dehydrogenase (ubiquinone) 1 subunit C2 [K03968]
  101454773: cytochrome c-2 [K08738]
  NP15.6 (101448785): NADH dehydrogenase (ubiquinone) 1 beta subcomplex subunit 11 [K11351]
  ND-B17.2 (101450004): NADH dehydrogenase (ubiquinone) 1 alpha subcomplex subunit 12 [K11352]
  ND-B16.6 (101457328): NADH dehydrogenase (ubiquinone) 1 alpha subcomplex subunit 13 [K11353]
  Nurf-38 (101456082): inorganic pyrophosphatase [K11726; EC 3.6.1.1]

Modules complete in this genome
  NADH:ubiquinone oxidoreductase, mitochondria (M00142)
  NADH dehydrogenase (ubiquinone) Fe-S protein/flavoprotein complex, mitochondria (M00143)
  Succinate dehydrogenase (ubiquinone) (M00148)
  Cytochrome bc1 complex respiratory unit (M00151)
  F-type ATPase, eukaryotes (M00158)
  V-type ATPase, eukaryotes (M00160)
